ecModel_batch (Yeast-Species-GEMs, ec_Tetrapisispora_blattae_GEM): Glycerophospholipid metabolism (part 1 of 7)
Organism: Henningerozyma blattae
810 reactions and 39 genes.

- ATP + ethanolamine -> ADP + H+ + O-phosphoethanolamine in the cytoplasm. ethanolamine kinase (EC 2.7.1.32, 2.7.1.82), encoded by CKI1 [I2GVP4_TETBL].
- CTP + H+ + O-phosphoethanolamine -> CDP-ethanolamine + diphosphate in the cytoplasm. phosphoethanolamine cytidyltransferase (EC 2.7.7.14), encoded by ECT1 [I2H483_TETBL].
- H2O + sn-glycero-3-phosphocholine -> choline + glycerol 3-phosphate + H+ in the cytoplasm. glycerophosphodiester phosphodiesterase (glycerophosphocholine) (EC 3.1.4.46), encoded by GDE1 [I2GYR5_TETBL].
- ATP + choline -> ADP + choline phosphate + H+ in the cytoplasm. choline kinase (EC 2.7.1.32), encoded by CKI1 [I2GVP4_TETBL].
- choline phosphate + CTP + H+ -> CDP-choline + diphosphate in the cytoplasm. choline phosphate cytididyltransferase (EC 2.7.7.15), encoded by PCT1 [I2GZM8_TETBL].
- palmitoyl-CoA + glycerol 3-phosphate -> CoA + 1-acyl-sn-glycerol 3-phosphate (16:0) in the endoplasmic reticulum membrane. glycerol-3-phosphate acyltransferase (16:0), ER membrane (EC 2.3.1.15, 2.3.1.42), encoded by SCT1 [I2H9N7_TETBL] or GPT2 [YKR067W].
- palmitoleoyl-CoA(4-) + 1-acyl-sn-glycerol 3-phosphate (16:0) -> CoA + phosphatidate (1-16:0, 2-16:1) in the endoplasmic reticulum membrane. 1-acyl-sn-glycerol-3-phosphate acyltransferase (1-16:0, 2-16:1), ER membrane (EC 2.3.1.23, 2.3.1.51), encoded by ALE1 [I2GX99_TETBL].
- H2O + phosphatidate (1-16:0, 2-16:1) -> phosphate + diglyceride (1-16:0, 2-16:1) in the endoplasmic reticulum membrane. PA phosphatase (1-16:0, 2-16:1), ER membrane (EC 3.1.3.4), encoded by PAH1 [I2GZJ2_TETBL].
- diglyceride (1-16:0, 2-16:1) + CTP -> H+ + phosphatidate (1-16:0, 2-16:1) + CDP in the endoplasmic reticulum membrane. DAG kinase (1-16:0, 2-16:1), ER membrane (EC 2.7.1.174), encoded by DGK1 [I2GYC2_TETBL].
- H+ [endoplasmic reticulum membrane] + phosphatidate (1-16:0, 2-16:1) [endoplasmic reticulum membrane] + CTP [endoplasmic reticulum membrane] + 3.1141e-05 prot_I2H774 [cytoplasm] -> diphosphate [endoplasmic reticulum membrane] + CDP-diacylglycerol (1-16:0, 2-16:1) [endoplasmic reticulum membrane]. CDP-diacylglycerol synthase (1-16:0, 2-16:1), ER membrane (No1), encoded by CDS1 [I2H774_TETBL].
- CDP-diacylglycerol (1-16:0, 2-16:1) [endoplasmic reticulum membrane] + L-serine [endoplasmic reticulum membrane] + 0.00017921 prot_I2H1N0 [cytoplasm] -> H+ [endoplasmic reticulum membrane] + CMP [endoplasmic reticulum membrane] + phosphatidyl-L-serine (1-16:0, 2-16:1) [endoplasmic reticulum membrane]. PS synthase (1-16:0, 2-16:1), ER membrane (No1), encoded by CHO1 [I2H1N0_TETBL].
- CDP-diacylglycerol (1-16:0, 2-16:1) [endoplasmic reticulum membrane] + myo-inositol [endoplasmic reticulum membrane] + 0.00061275 prot_I2H5Q6 [cytoplasm] -> H+ [endoplasmic reticulum membrane] + CMP [endoplasmic reticulum membrane] + 1-phosphatidyl-1D-myo-inositol (1-16:0, 2-16:1) [endoplasmic reticulum membrane]. PI synthase (1-16:0, 2-16:1), ER membrane (No1), encoded by PIS1 [I2H5Q6_TETBL].
- diphosphate [endoplasmic reticulum membrane] + CDP-diacylglycerol (1-16:0, 2-16:1) [endoplasmic reticulum membrane] + 3.1141e-05 prot_I2H774 [cytoplasm] -> H+ [endoplasmic reticulum membrane] + phosphatidate (1-16:0, 2-16:1) [endoplasmic reticulum membrane] + CTP [endoplasmic reticulum membrane]. CDP-diacylglycerol synthase (1-16:0, 2-16:1), ER membrane (reversible) (No1), encoded by CDS1 [I2H774_TETBL].
- diglyceride (1-16:1, 2-16:1) + CTP -> H+ + phosphatidate (1-16:1, 2-16:1) + CDP in the endoplasmic reticulum membrane. DAG kinase (1-16:1, 2-16:1), ER membrane (EC 2.7.1.174), encoded by DGK1 [I2GYC2_TETBL].
- H2O + phosphatidate (1-16:1, 2-16:1) -> phosphate + diglyceride (1-16:1, 2-16:1) in the endoplasmic reticulum membrane. PA phosphatase (1-16:1, 2-16:1), ER membrane (EC 3.1.3.4), encoded by PAH1 [I2GZJ2_TETBL].
- diglyceride (1-16:1, 2-16:1) + CDP-ethanolamine -> H+ + CMP + phosphatidylethanolamine (1-16:1, 2-16:1) in the endoplasmic reticulum membrane. ethanolaminephosphotransferase (1-16:1, 2-16:1), ER membrane (EC 2.7.8.1, 2.7.8.2), encoded by EPT1 [YHR123W].
- S-adenosyl-L-methionine + phosphatidylethanolamine (1-16:1, 2-16:1) -> pmet_r_2489 in the endoplasmic reticulum membrane. PE methyltransferase (1-16:1, 2-16:1), ER membrane (arm), encoded by CHO2 [I2H099_TETBL] or OPI3 [I2H3B0_TETBL].
- 3.9683e-05 prot_I2H099 [cytoplasm] + pmet_r_2489 [endoplasmic reticulum membrane] -> H+ [endoplasmic reticulum membrane] + S-adenosyl-L-homocysteine [endoplasmic reticulum membrane] + phosphatidyl-N-methylethanolamine (1-16:1, 2-16:1) [endoplasmic reticulum membrane]. PE methyltransferase (1-16:1, 2-16:1), ER membrane (No1), encoded by CHO2 [I2H099_TETBL].
- S-adenosyl-L-methionine [endoplasmic reticulum membrane] + phosphatidyl-N-methylethanolamine (1-16:1, 2-16:1) [endoplasmic reticulum membrane] + 3.9683e-05 prot_I2H3B0 [cytoplasm] -> H+ [endoplasmic reticulum membrane] + S-adenosyl-L-homocysteine [endoplasmic reticulum membrane] + phosphatidyl-N,N-dimethylethanolamine (1-16:1, 2-16:1) [endoplasmic reticulum membrane]. phosphatidyl-N-methylethanolamine methyltransferase (1-16:1, 2-16:1), ER membrane (No1), encoded by OPI3 [I2H3B0_TETBL].
- S-adenosyl-L-methionine [endoplasmic reticulum membrane] + phosphatidyl-N,N-dimethylethanolamine (1-16:1, 2-16:1) [endoplasmic reticulum membrane] + 3.9683e-05 prot_I2H3B0 [cytoplasm] -> H+ [endoplasmic reticulum membrane] + S-adenosyl-L-homocysteine [endoplasmic reticulum membrane] + phosphatidylcholine (1-16:1, 2-16:1) [endoplasmic reticulum membrane]. phosphatidyl-N,N-dimethylethanolamine methyltransferase (1-16:1, 2-16:1), ER membrane (No1), encoded by OPI3 [I2H3B0_TETBL].
- H2O [endoplasmic reticulum membrane] + phosphatidylcholine (1-16:1, 2-16:1) [endoplasmic reticulum membrane] + 1.4065e-07 prot_I2H562 [cytoplasm] -> H+ [endoplasmic reticulum membrane] + palmitoleate [endoplasmic reticulum membrane] + 1-acylglycerophosphocholine (16:1) [endoplasmic reticulum membrane]. PC phospholipase B (1-16:1, 2-16:1), ER membrane (No1), encoded by NTE1 [I2H562_TETBL].
- H2O [endoplasmic reticulum membrane] + 1-acylglycerophosphocholine (16:1) [endoplasmic reticulum membrane] + 1.4065e-07 prot_I2H562 [cytoplasm] -> H+ [endoplasmic reticulum membrane] + palmitoleate [endoplasmic reticulum membrane] + sn-glycero-3-phosphocholine [endoplasmic reticulum membrane]. LPC phospholipase B (16:1), ER membrane (No1), encoded by NTE1 [I2H562_TETBL].
- 3.9683e-05 prot_I2H3B0 [cytoplasm] + pmet_r_2489 [endoplasmic reticulum membrane] -> H+ [endoplasmic reticulum membrane] + S-adenosyl-L-homocysteine [endoplasmic reticulum membrane] + phosphatidyl-N-methylethanolamine (1-16:1, 2-16:1) [endoplasmic reticulum membrane]. PE methyltransferase (1-16:1, 2-16:1), ER membrane (No2), encoded by OPI3 [I2H3B0_TETBL].
- diglyceride (1-16:1, 2-16:1) + CDP-choline -> H+ + CMP + phosphatidylcholine (1-16:1, 2-16:1) in the endoplasmic reticulum membrane. cholinephosphotransferase (1-16:1, 2-16:1), ER membrane (EC 2.7.8.1, 2.7.8.2), encoded by EPT1 [YHR123W] or CPT1 [I2H2E6_TETBL].
- H+ [endoplasmic reticulum membrane] + phosphatidate (1-16:1, 2-16:1) [endoplasmic reticulum membrane] + CTP [endoplasmic reticulum membrane] + 3.1141e-05 prot_I2H774 [cytoplasm] -> diphosphate [endoplasmic reticulum membrane] + CDP-diacylglycerol (1-16:1, 2-16:1) [endoplasmic reticulum membrane]. CDP-diacylglycerol synthase (1-16:1, 2-16:1), ER membrane (No1), encoded by CDS1 [I2H774_TETBL].
- CDP-diacylglycerol (1-16:1, 2-16:1) [endoplasmic reticulum membrane] + L-serine [endoplasmic reticulum membrane] + 0.00017921 prot_I2H1N0 [cytoplasm] -> H+ [endoplasmic reticulum membrane] + CMP [endoplasmic reticulum membrane] + phosphatidyl-L-serine (1-16:1, 2-16:1) [endoplasmic reticulum membrane]. PS synthase (1-16:1, 2-16:1), ER membrane (No1), encoded by CHO1 [I2H1N0_TETBL].
- CDP-diacylglycerol (1-16:1, 2-16:1) [endoplasmic reticulum membrane] + myo-inositol [endoplasmic reticulum membrane] + 0.00061275 prot_I2H5Q6 [cytoplasm] -> H+ [endoplasmic reticulum membrane] + CMP [endoplasmic reticulum membrane] + 1-phosphatidyl-1D-myo-inositol (1-16:1, 2-16:1) [endoplasmic reticulum membrane]. PI synthase (1-16:1, 2-16:1), ER membrane (No1), encoded by PIS1 [I2H5Q6_TETBL].
- diphosphate [endoplasmic reticulum membrane] + CDP-diacylglycerol (1-16:1, 2-16:1) [endoplasmic reticulum membrane] + 3.1141e-05 prot_I2H774 [cytoplasm] -> H+ [endoplasmic reticulum membrane] + phosphatidate (1-16:1, 2-16:1) [endoplasmic reticulum membrane] + CTP [endoplasmic reticulum membrane]. CDP-diacylglycerol synthase (1-16:1, 2-16:1), ER membrane (reversible) (No1), encoded by CDS1 [I2H774_TETBL].
- diglyceride (1-18:0, 2-16:1) + CTP -> H+ + phosphatidate (1-18:0, 2-16:1) + CDP in the endoplasmic reticulum membrane. DAG kinase (1-18:0, 2-16:1), ER membrane (EC 2.7.1.174), encoded by DGK1 [I2GYC2_TETBL].
- H2O + phosphatidate (1-18:0, 2-16:1) -> phosphate + diglyceride (1-18:0, 2-16:1) in the endoplasmic reticulum membrane. PA phosphatase (1-18:0, 2-16:1), ER membrane (EC 3.1.3.4), encoded by PAH1 [I2GZJ2_TETBL].
- diglyceride (1-18:0, 2-16:1) + CDP-ethanolamine -> H+ + CMP + phosphatidylethanolamine (1-18:0, 2-16:1) in the endoplasmic reticulum membrane. ethanolaminephosphotransferase (1-18:0, 2-16:1), ER membrane (EC 2.7.8.1, 2.7.8.2), encoded by EPT1 [YHR123W].
- S-adenosyl-L-methionine + phosphatidylethanolamine (1-18:0, 2-16:1) -> pmet_r_2490 in the endoplasmic reticulum membrane. PE methyltransferase (1-18:0, 2-16:1), ER membrane (arm), encoded by CHO2 [I2H099_TETBL] or OPI3 [I2H3B0_TETBL].
- 3.9683e-05 prot_I2H099 [cytoplasm] + pmet_r_2490 [endoplasmic reticulum membrane] -> H+ [endoplasmic reticulum membrane] + S-adenosyl-L-homocysteine [endoplasmic reticulum membrane] + phosphatidyl-N-methylethanolamine (1-18:0, 2-16:1) [endoplasmic reticulum membrane]. PE methyltransferase (1-18:0, 2-16:1), ER membrane (No1), encoded by CHO2 [I2H099_TETBL].
- S-adenosyl-L-methionine [endoplasmic reticulum membrane] + phosphatidyl-N-methylethanolamine (1-18:0, 2-16:1) [endoplasmic reticulum membrane] + 3.9683e-05 prot_I2H3B0 [cytoplasm] -> H+ [endoplasmic reticulum membrane] + S-adenosyl-L-homocysteine [endoplasmic reticulum membrane] + phosphatidyl-N,N-dimethylethanolamine (1-18:0, 2-16:1) [endoplasmic reticulum membrane]. phosphatidyl-N-methylethanolamine methyltransferase (1-18:0, 2-16:1), ER membrane (No1), encoded by OPI3 [I2H3B0_TETBL].
- S-adenosyl-L-methionine [endoplasmic reticulum membrane] + phosphatidyl-N,N-dimethylethanolamine (1-18:0, 2-16:1) [endoplasmic reticulum membrane] + 3.9683e-05 prot_I2H3B0 [cytoplasm] -> H+ [endoplasmic reticulum membrane] + S-adenosyl-L-homocysteine [endoplasmic reticulum membrane] + phosphatidylcholine (1-18:0, 2-16:1) [endoplasmic reticulum membrane]. phosphatidyl-N,N-dimethylethanolamine methyltransferase (1-18:0, 2-16:1), ER membrane (No1), encoded by OPI3 [I2H3B0_TETBL].
- H2O [endoplasmic reticulum membrane] + phosphatidylcholine (1-18:0, 2-16:1) [endoplasmic reticulum membrane] + 1.4065e-07 prot_I2H562 [cytoplasm] -> H+ [endoplasmic reticulum membrane] + palmitoleate [endoplasmic reticulum membrane] + 1-acylglycerophosphocholine (18:0) [endoplasmic reticulum membrane]. PC phospholipase B (1-18:0, 2-16:1), ER membrane (No1), encoded by NTE1 [I2H562_TETBL].
- H2O [endoplasmic reticulum membrane] + 1-acylglycerophosphocholine (18:0) [endoplasmic reticulum membrane] + 1.4065e-07 prot_I2H562 [cytoplasm] -> H+ [endoplasmic reticulum membrane] + stearate [endoplasmic reticulum membrane] + sn-glycero-3-phosphocholine [endoplasmic reticulum membrane]. LPC phospholipase B (18:0), ER membrane (No1), encoded by NTE1 [I2H562_TETBL].
- 3.9683e-05 prot_I2H3B0 [cytoplasm] + pmet_r_2490 [endoplasmic reticulum membrane] -> H+ [endoplasmic reticulum membrane] + S-adenosyl-L-homocysteine [endoplasmic reticulum membrane] + phosphatidyl-N-methylethanolamine (1-18:0, 2-16:1) [endoplasmic reticulum membrane]. PE methyltransferase (1-18:0, 2-16:1), ER membrane (No2), encoded by OPI3 [I2H3B0_TETBL].
- diglyceride (1-18:0, 2-16:1) + CDP-choline -> H+ + CMP + phosphatidylcholine (1-18:0, 2-16:1) in the endoplasmic reticulum membrane. cholinephosphotransferase (1-18:0, 2-16:1), ER membrane (EC 2.7.8.1, 2.7.8.2), encoded by EPT1 [YHR123W] or CPT1 [I2H2E6_TETBL].
- H+ [endoplasmic reticulum membrane] + phosphatidate (1-18:0, 2-16:1) [endoplasmic reticulum membrane] + CTP [endoplasmic reticulum membrane] + 3.1141e-05 prot_I2H774 [cytoplasm] -> diphosphate [endoplasmic reticulum membrane] + CDP-diacylglycerol (1-18:0, 2-16:1) [endoplasmic reticulum membrane]. CDP-diacylglycerol synthase (1-18:0, 2-16:1), ER membrane (No1), encoded by CDS1 [I2H774_TETBL].
- CDP-diacylglycerol (1-18:0, 2-16:1) [endoplasmic reticulum membrane] + L-serine [endoplasmic reticulum membrane] + 0.00017921 prot_I2H1N0 [cytoplasm] -> H+ [endoplasmic reticulum membrane] + CMP [endoplasmic reticulum membrane] + phosphatidyl-L-serine (1-18:0, 2-16:1) [endoplasmic reticulum membrane]. PS synthase (1-18:0, 2-16:1), ER membrane (No1), encoded by CHO1 [I2H1N0_TETBL].
- CDP-diacylglycerol (1-18:0, 2-16:1) [endoplasmic reticulum membrane] + myo-inositol [endoplasmic reticulum membrane] + 0.00061275 prot_I2H5Q6 [cytoplasm] -> H+ [endoplasmic reticulum membrane] + CMP [endoplasmic reticulum membrane] + 1-phosphatidyl-1D-myo-inositol (1-18:0, 2-16:1) [endoplasmic reticulum membrane]. PI synthase (1-18:0, 2-16:1), ER membrane (No1), encoded by PIS1 [I2H5Q6_TETBL].
- diphosphate [endoplasmic reticulum membrane] + CDP-diacylglycerol (1-18:0, 2-16:1) [endoplasmic reticulum membrane] + 3.1141e-05 prot_I2H774 [cytoplasm] -> H+ [endoplasmic reticulum membrane] + phosphatidate (1-18:0, 2-16:1) [endoplasmic reticulum membrane] + CTP [endoplasmic reticulum membrane]. CDP-diacylglycerol synthase (1-18:0, 2-16:1), ER membrane (reversible) (No1), encoded by CDS1 [I2H774_TETBL].
- diglyceride (1-18:1, 2-16:1) + CTP -> H+ + phosphatidate (1-18:1, 2-16:1) + CDP in the endoplasmic reticulum membrane. DAG kinase (1-18:1, 2-16:1), ER membrane (EC 2.7.1.174), encoded by DGK1 [I2GYC2_TETBL].
- H2O + phosphatidate (1-18:1, 2-16:1) -> phosphate + diglyceride (1-18:1, 2-16:1) in the endoplasmic reticulum membrane. PA phosphatase (1-18:1, 2-16:1), ER membrane (EC 3.1.3.4), encoded by PAH1 [I2GZJ2_TETBL].
- diglyceride (1-18:1, 2-16:1) + CDP-ethanolamine -> H+ + CMP + phosphatidylethanolamine (1-18:1, 2-16:1) in the endoplasmic reticulum membrane. ethanolaminephosphotransferase (1-18:1, 2-16:1), ER membrane (EC 2.7.8.1, 2.7.8.2), encoded by EPT1 [YHR123W].
- S-adenosyl-L-methionine + phosphatidylethanolamine (1-18:1, 2-16:1) -> pmet_r_2491 in the endoplasmic reticulum membrane. PE methyltransferase (1-18:1, 2-16:1), ER membrane (arm), encoded by CHO2 [I2H099_TETBL] or OPI3 [I2H3B0_TETBL].
- 3.9683e-05 prot_I2H099 [cytoplasm] + pmet_r_2491 [endoplasmic reticulum membrane] -> H+ [endoplasmic reticulum membrane] + S-adenosyl-L-homocysteine [endoplasmic reticulum membrane] + phosphatidyl-N-methylethanolamine (1-18:1, 2-16:1) [endoplasmic reticulum membrane]. PE methyltransferase (1-18:1, 2-16:1), ER membrane (No1), encoded by CHO2 [I2H099_TETBL].
- S-adenosyl-L-methionine [endoplasmic reticulum membrane] + phosphatidyl-N-methylethanolamine (1-18:1, 2-16:1) [endoplasmic reticulum membrane] + 3.9683e-05 prot_I2H3B0 [cytoplasm] -> H+ [endoplasmic reticulum membrane] + S-adenosyl-L-homocysteine [endoplasmic reticulum membrane] + phosphatidyl-N,N-dimethylethanolamine (1-18:1, 2-16:1) [endoplasmic reticulum membrane]. phosphatidyl-N-methylethanolamine methyltransferase (1-18:1, 2-16:1), ER membrane (No1), encoded by OPI3 [I2H3B0_TETBL].
- S-adenosyl-L-methionine [endoplasmic reticulum membrane] + phosphatidyl-N,N-dimethylethanolamine (1-18:1, 2-16:1) [endoplasmic reticulum membrane] + 3.9683e-05 prot_I2H3B0 [cytoplasm] -> H+ [endoplasmic reticulum membrane] + S-adenosyl-L-homocysteine [endoplasmic reticulum membrane] + phosphatidylcholine (1-18:1, 2-16:1) [endoplasmic reticulum membrane]. phosphatidyl-N,N-dimethylethanolamine methyltransferase (1-18:1, 2-16:1), ER membrane (No1), encoded by OPI3 [I2H3B0_TETBL].
- H2O [endoplasmic reticulum membrane] + phosphatidylcholine (1-18:1, 2-16:1) [endoplasmic reticulum membrane] + 1.4065e-07 prot_I2H562 [cytoplasm] -> H+ [endoplasmic reticulum membrane] + palmitoleate [endoplasmic reticulum membrane] + 1-acylglycerophosphocholine (18:1) [endoplasmic reticulum membrane]. PC phospholipase B (1-18:1, 2-16:1), ER membrane (No1), encoded by NTE1 [I2H562_TETBL].
- H2O [endoplasmic reticulum membrane] + 1-acylglycerophosphocholine (18:1) [endoplasmic reticulum membrane] + 1.4065e-07 prot_I2H562 [cytoplasm] -> H+ [endoplasmic reticulum membrane] + oleate [endoplasmic reticulum membrane] + sn-glycero-3-phosphocholine [endoplasmic reticulum membrane]. LPC phospholipase B (18:1), ER membrane (No1), encoded by NTE1 [I2H562_TETBL].
- 3.9683e-05 prot_I2H3B0 [cytoplasm] + pmet_r_2491 [endoplasmic reticulum membrane] -> H+ [endoplasmic reticulum membrane] + S-adenosyl-L-homocysteine [endoplasmic reticulum membrane] + phosphatidyl-N-methylethanolamine (1-18:1, 2-16:1) [endoplasmic reticulum membrane]. PE methyltransferase (1-18:1, 2-16:1), ER membrane (No2), encoded by OPI3 [I2H3B0_TETBL].
- diglyceride (1-18:1, 2-16:1) + CDP-choline -> H+ + CMP + phosphatidylcholine (1-18:1, 2-16:1) in the endoplasmic reticulum membrane. cholinephosphotransferase (1-18:1, 2-16:1), ER membrane (EC 2.7.8.1, 2.7.8.2), encoded by EPT1 [YHR123W] or CPT1 [I2H2E6_TETBL].
- H+ [endoplasmic reticulum membrane] + phosphatidate (1-18:1, 2-16:1) [endoplasmic reticulum membrane] + CTP [endoplasmic reticulum membrane] + 3.1141e-05 prot_I2H774 [cytoplasm] -> diphosphate [endoplasmic reticulum membrane] + CDP-diacylglycerol (1-18:1, 2-16:1) [endoplasmic reticulum membrane]. CDP-diacylglycerol synthase (1-18:1, 2-16:1), ER membrane (No1), encoded by CDS1 [I2H774_TETBL].
- CDP-diacylglycerol (1-18:1, 2-16:1) [endoplasmic reticulum membrane] + L-serine [endoplasmic reticulum membrane] + 0.00017921 prot_I2H1N0 [cytoplasm] -> H+ [endoplasmic reticulum membrane] + CMP [endoplasmic reticulum membrane] + phosphatidyl-L-serine (1-18:1, 2-16:1) [endoplasmic reticulum membrane]. PS synthase (1-18:1, 2-16:1), ER membrane (No1), encoded by CHO1 [I2H1N0_TETBL].
- CDP-diacylglycerol (1-18:1, 2-16:1) [endoplasmic reticulum membrane] + myo-inositol [endoplasmic reticulum membrane] + 0.00061275 prot_I2H5Q6 [cytoplasm] -> H+ [endoplasmic reticulum membrane] + CMP [endoplasmic reticulum membrane] + 1-phosphatidyl-1D-myo-inositol (1-18:1, 2-16:1) [endoplasmic reticulum membrane]. PI synthase (1-18:1, 2-16:1), ER membrane (No1), encoded by PIS1 [I2H5Q6_TETBL].
- diphosphate [endoplasmic reticulum membrane] + CDP-diacylglycerol (1-18:1, 2-16:1) [endoplasmic reticulum membrane] + 3.1141e-05 prot_I2H774 [cytoplasm] -> H+ [endoplasmic reticulum membrane] + phosphatidate (1-18:1, 2-16:1) [endoplasmic reticulum membrane] + CTP [endoplasmic reticulum membrane]. CDP-diacylglycerol synthase (1-18:1, 2-16:1), ER membrane (reversible) (No1), encoded by CDS1 [I2H774_TETBL].
- diglyceride (1-16:0, 2-18:1) + CTP -> H+ + phosphatidate (1-16:0, 2-18:1) + CDP in the endoplasmic reticulum membrane. DAG kinase (1-16:0, 2-18:1), ER membrane (EC 2.7.1.174), encoded by DGK1 [I2GYC2_TETBL].
- H2O + phosphatidate (1-16:0, 2-18:1) -> phosphate + diglyceride (1-16:0, 2-18:1) in the endoplasmic reticulum membrane. PA phosphatase (1-16:0, 2-18:1), ER membrane (EC 3.1.3.4), encoded by PAH1 [I2GZJ2_TETBL].
- diglyceride (1-16:0, 2-18:1) + CDP-ethanolamine -> H+ + CMP + phosphatidylethanolamine (1-16:0, 2-18:1) in the endoplasmic reticulum membrane. ethanolaminephosphotransferase (1-16:0, 2-18:1), ER membrane (EC 2.7.8.1, 2.7.8.2), encoded by EPT1 [YHR123W].
- S-adenosyl-L-methionine + phosphatidylethanolamine (1-16:0, 2-18:1) -> pmet_r_2492 in the endoplasmic reticulum membrane. PE methyltransferase (1-16:0, 2-18:1), ER membrane (arm), encoded by CHO2 [I2H099_TETBL] or OPI3 [I2H3B0_TETBL].
- 3.9683e-05 prot_I2H099 [cytoplasm] + pmet_r_2492 [endoplasmic reticulum membrane] -> H+ [endoplasmic reticulum membrane] + S-adenosyl-L-homocysteine [endoplasmic reticulum membrane] + phosphatidyl-N-methylethanolamine (1-16:0, 2-18:1) [endoplasmic reticulum membrane]. PE methyltransferase (1-16:0, 2-18:1), ER membrane (No1), encoded by CHO2 [I2H099_TETBL].
- S-adenosyl-L-methionine [endoplasmic reticulum membrane] + phosphatidyl-N-methylethanolamine (1-16:0, 2-18:1) [endoplasmic reticulum membrane] + 3.9683e-05 prot_I2H3B0 [cytoplasm] -> H+ [endoplasmic reticulum membrane] + S-adenosyl-L-homocysteine [endoplasmic reticulum membrane] + phosphatidyl-N,N-dimethylethanolamine (1-16:0, 2-18:1) [endoplasmic reticulum membrane]. phosphatidyl-N-methylethanolamine methyltransferase (1-16:0, 2-18:1), ER membrane (No1), encoded by OPI3 [I2H3B0_TETBL].
- S-adenosyl-L-methionine [endoplasmic reticulum membrane] + phosphatidyl-N,N-dimethylethanolamine (1-16:0, 2-18:1) [endoplasmic reticulum membrane] + 3.9683e-05 prot_I2H3B0 [cytoplasm] -> H+ [endoplasmic reticulum membrane] + S-adenosyl-L-homocysteine [endoplasmic reticulum membrane] + phosphatidylcholine (1-16:0, 2-18:1) [endoplasmic reticulum membrane]. phosphatidyl-N,N-dimethylethanolamine methyltransferase (1-16:0, 2-18:1), ER membrane (No1), encoded by OPI3 [I2H3B0_TETBL].
- H2O [endoplasmic reticulum membrane] + phosphatidylcholine (1-16:0, 2-18:1) [endoplasmic reticulum membrane] + 1.4065e-07 prot_I2H562 [cytoplasm] -> H+ [endoplasmic reticulum membrane] + oleate [endoplasmic reticulum membrane] + 1-acylglycerophosphocholine (16:0) [endoplasmic reticulum membrane]. PC phospholipase B (1-16:0, 2-18:1), ER membrane (No1), encoded by NTE1 [I2H562_TETBL].
- H2O [endoplasmic reticulum membrane] + 1-acylglycerophosphocholine (16:0) [endoplasmic reticulum membrane] + 1.4065e-07 prot_I2H562 [cytoplasm] -> H+ [endoplasmic reticulum membrane] + palmitate [endoplasmic reticulum membrane] + sn-glycero-3-phosphocholine [endoplasmic reticulum membrane]. LPC phospholipase B (16:0), ER membrane (No1), encoded by NTE1 [I2H562_TETBL].
- 3.9683e-05 prot_I2H3B0 [cytoplasm] + pmet_r_2492 [endoplasmic reticulum membrane] -> H+ [endoplasmic reticulum membrane] + S-adenosyl-L-homocysteine [endoplasmic reticulum membrane] + phosphatidyl-N-methylethanolamine (1-16:0, 2-18:1) [endoplasmic reticulum membrane]. PE methyltransferase (1-16:0, 2-18:1), ER membrane (No2), encoded by OPI3 [I2H3B0_TETBL].
- diglyceride (1-16:0, 2-18:1) + CDP-choline -> H+ + CMP + phosphatidylcholine (1-16:0, 2-18:1) in the endoplasmic reticulum membrane. cholinephosphotransferase (1-16:0, 2-18:1), ER membrane (EC 2.7.8.1, 2.7.8.2), encoded by EPT1 [YHR123W] or CPT1 [I2H2E6_TETBL].
- H+ [endoplasmic reticulum membrane] + phosphatidate (1-16:0, 2-18:1) [endoplasmic reticulum membrane] + CTP [endoplasmic reticulum membrane] + 3.1141e-05 prot_I2H774 [cytoplasm] -> diphosphate [endoplasmic reticulum membrane] + CDP-diacylglycerol (1-16:0, 2-18:1) [endoplasmic reticulum membrane]. CDP-diacylglycerol synthase (1-16:0, 2-18:1), ER membrane (No1), encoded by CDS1 [I2H774_TETBL].
- CDP-diacylglycerol (1-16:0, 2-18:1) [endoplasmic reticulum membrane] + L-serine [endoplasmic reticulum membrane] + 0.00017921 prot_I2H1N0 [cytoplasm] -> H+ [endoplasmic reticulum membrane] + CMP [endoplasmic reticulum membrane] + phosphatidyl-L-serine (1-16:0, 2-18:1) [endoplasmic reticulum membrane]. PS synthase (1-16:0, 2-18:1), ER membrane (No1), encoded by CHO1 [I2H1N0_TETBL].
- CDP-diacylglycerol (1-16:0, 2-18:1) [endoplasmic reticulum membrane] + myo-inositol [endoplasmic reticulum membrane] + 0.00061275 prot_I2H5Q6 [cytoplasm] -> H+ [endoplasmic reticulum membrane] + CMP [endoplasmic reticulum membrane] + 1-phosphatidyl-1D-myo-inositol (1-16:0, 2-18:1) [endoplasmic reticulum membrane]. PI synthase (1-16:0, 2-18:1), ER membrane (No1), encoded by PIS1 [I2H5Q6_TETBL].
- diphosphate [endoplasmic reticulum membrane] + CDP-diacylglycerol (1-16:0, 2-18:1) [endoplasmic reticulum membrane] + 3.1141e-05 prot_I2H774 [cytoplasm] -> H+ [endoplasmic reticulum membrane] + phosphatidate (1-16:0, 2-18:1) [endoplasmic reticulum membrane] + CTP [endoplasmic reticulum membrane]. CDP-diacylglycerol synthase (1-16:0, 2-18:1), ER membrane (reversible) (No1), encoded by CDS1 [I2H774_TETBL].
- diglyceride (1-16:1, 2-18:1) + CTP -> H+ + phosphatidate (1-16:1, 2-18:1) + CDP in the endoplasmic reticulum membrane. DAG kinase (1-16:1, 2-18:1), ER membrane (EC 2.7.1.174), encoded by DGK1 [I2GYC2_TETBL].
- H2O + phosphatidate (1-16:1, 2-18:1) -> phosphate + diglyceride (1-16:1, 2-18:1) in the endoplasmic reticulum membrane. PA phosphatase (1-16:1, 2-18:1), ER membrane (EC 3.1.3.4), encoded by PAH1 [I2GZJ2_TETBL].
- diglyceride (1-16:1, 2-18:1) + CDP-ethanolamine -> H+ + CMP + phosphatidylethanolamine (1-16:1, 2-18:1) in the endoplasmic reticulum membrane. ethanolaminephosphotransferase (1-16:1, 2-18:1), ER membrane (EC 2.7.8.1, 2.7.8.2), encoded by EPT1 [YHR123W].
- S-adenosyl-L-methionine + phosphatidylethanolamine (1-16:1, 2-18:1) -> pmet_r_2493 in the endoplasmic reticulum membrane. PE methyltransferase (1-16:1, 2-18:1), ER membrane (arm), encoded by CHO2 [I2H099_TETBL] or OPI3 [I2H3B0_TETBL].
- 3.9683e-05 prot_I2H099 [cytoplasm] + pmet_r_2493 [endoplasmic reticulum membrane] -> H+ [endoplasmic reticulum membrane] + S-adenosyl-L-homocysteine [endoplasmic reticulum membrane] + phosphatidyl-N-methylethanolamine (1-16:1, 2-18:1) [endoplasmic reticulum membrane]. PE methyltransferase (1-16:1, 2-18:1), ER membrane (No1), encoded by CHO2 [I2H099_TETBL].
- S-adenosyl-L-methionine [endoplasmic reticulum membrane] + phosphatidyl-N-methylethanolamine (1-16:1, 2-18:1) [endoplasmic reticulum membrane] + 3.9683e-05 prot_I2H3B0 [cytoplasm] -> H+ [endoplasmic reticulum membrane] + S-adenosyl-L-homocysteine [endoplasmic reticulum membrane] + phosphatidyl-N,N-dimethylethanolamine (1-16:1, 2-18:1) [endoplasmic reticulum membrane]. phosphatidyl-N-methylethanolamine methyltransferase (1-16:1, 2-18:1), ER membrane (No1), encoded by OPI3 [I2H3B0_TETBL].
- S-adenosyl-L-methionine [endoplasmic reticulum membrane] + phosphatidyl-N,N-dimethylethanolamine (1-16:1, 2-18:1) [endoplasmic reticulum membrane] + 3.9683e-05 prot_I2H3B0 [cytoplasm] -> H+ [endoplasmic reticulum membrane] + S-adenosyl-L-homocysteine [endoplasmic reticulum membrane] + phosphatidylcholine (1-16:1, 2-18:1) [endoplasmic reticulum membrane]. phosphatidyl-N,N-dimethylethanolamine methyltransferase (1-16:1, 2-18:1), ER membrane (No1), encoded by OPI3 [I2H3B0_TETBL].
- H2O [endoplasmic reticulum membrane] + phosphatidylcholine (1-16:1, 2-18:1) [endoplasmic reticulum membrane] + 1.4065e-07 prot_I2H562 [cytoplasm] -> H+ [endoplasmic reticulum membrane] + oleate [endoplasmic reticulum membrane] + 1-acylglycerophosphocholine (16:1) [endoplasmic reticulum membrane]. PC phospholipase B (1-16:1, 2-18:1), ER membrane (No1), encoded by NTE1 [I2H562_TETBL].
- 3.9683e-05 prot_I2H3B0 [cytoplasm] + pmet_r_2493 [endoplasmic reticulum membrane] -> H+ [endoplasmic reticulum membrane] + S-adenosyl-L-homocysteine [endoplasmic reticulum membrane] + phosphatidyl-N-methylethanolamine (1-16:1, 2-18:1) [endoplasmic reticulum membrane]. PE methyltransferase (1-16:1, 2-18:1), ER membrane (No2), encoded by OPI3 [I2H3B0_TETBL].
- diglyceride (1-16:1, 2-18:1) + CDP-choline -> H+ + CMP + phosphatidylcholine (1-16:1, 2-18:1) in the endoplasmic reticulum membrane. cholinephosphotransferase (1-16:1, 2-18:1), ER membrane (EC 2.7.8.1, 2.7.8.2), encoded by EPT1 [YHR123W] or CPT1 [I2H2E6_TETBL].
- H+ [endoplasmic reticulum membrane] + phosphatidate (1-16:1, 2-18:1) [endoplasmic reticulum membrane] + CTP [endoplasmic reticulum membrane] + 3.1141e-05 prot_I2H774 [cytoplasm] -> diphosphate [endoplasmic reticulum membrane] + CDP-diacylglycerol (1-16:1, 2-18:1) [endoplasmic reticulum membrane]. CDP-diacylglycerol synthase (1-16:1, 2-18:1), ER membrane (No1), encoded by CDS1 [I2H774_TETBL].
- CDP-diacylglycerol (1-16:1, 2-18:1) [endoplasmic reticulum membrane] + L-serine [endoplasmic reticulum membrane] + 0.00017921 prot_I2H1N0 [cytoplasm] -> H+ [endoplasmic reticulum membrane] + CMP [endoplasmic reticulum membrane] + phosphatidyl-L-serine (1-16:1, 2-18:1) [endoplasmic reticulum membrane]. PS synthase (1-16:1, 2-18:1), ER membrane (No1), encoded by CHO1 [I2H1N0_TETBL].
- CDP-diacylglycerol (1-16:1, 2-18:1) [endoplasmic reticulum membrane] + myo-inositol [endoplasmic reticulum membrane] + 0.00061275 prot_I2H5Q6 [cytoplasm] -> H+ [endoplasmic reticulum membrane] + CMP [endoplasmic reticulum membrane] + 1-phosphatidyl-1D-myo-inositol (1-16:1, 2-18:1) [endoplasmic reticulum membrane]. PI synthase (1-16:1, 2-18:1), ER membrane (No1), encoded by PIS1 [I2H5Q6_TETBL].
- diphosphate [endoplasmic reticulum membrane] + CDP-diacylglycerol (1-16:1, 2-18:1) [endoplasmic reticulum membrane] + 3.1141e-05 prot_I2H774 [cytoplasm] -> H+ [endoplasmic reticulum membrane] + phosphatidate (1-16:1, 2-18:1) [endoplasmic reticulum membrane] + CTP [endoplasmic reticulum membrane]. CDP-diacylglycerol synthase (1-16:1, 2-18:1), ER membrane (reversible) (No1), encoded by CDS1 [I2H774_TETBL].
- diglyceride (1-18:0, 2-18:1) + CTP -> H+ + phosphatidate (1-18:0, 2-18:1) + CDP in the endoplasmic reticulum membrane. DAG kinase (1-18:0, 2-18:1), ER membrane (EC 2.7.1.174), encoded by DGK1 [I2GYC2_TETBL].
- H2O + phosphatidate (1-18:0, 2-18:1) -> phosphate + diglyceride (1-18:0, 2-18:1) in the endoplasmic reticulum membrane. PA phosphatase (1-18:0, 2-18:1), ER membrane (EC 3.1.3.4), encoded by PAH1 [I2GZJ2_TETBL].
- diglyceride (1-18:0, 2-18:1) + CDP-ethanolamine -> H+ + CMP + phosphatidylethanolamine (1-18:0, 2-18:1) in the endoplasmic reticulum membrane. ethanolaminephosphotransferase (1-18:0, 2-18:1), ER membrane (EC 2.7.8.1, 2.7.8.2), encoded by EPT1 [YHR123W].
- S-adenosyl-L-methionine + phosphatidylethanolamine (1-18:0, 2-18:1) -> pmet_r_2494 in the endoplasmic reticulum membrane. PE methyltransferase (1-18:0, 2-18:1), ER membrane (arm), encoded by CHO2 [I2H099_TETBL] or OPI3 [I2H3B0_TETBL].
- 3.9683e-05 prot_I2H099 [cytoplasm] + pmet_r_2494 [endoplasmic reticulum membrane] -> H+ [endoplasmic reticulum membrane] + S-adenosyl-L-homocysteine [endoplasmic reticulum membrane] + phosphatidyl-N-methylethanolamine (1-18:0, 2-18:1) [endoplasmic reticulum membrane]. PE methyltransferase (1-18:0, 2-18:1), ER membrane (No1), encoded by CHO2 [I2H099_TETBL].
- S-adenosyl-L-methionine [endoplasmic reticulum membrane] + phosphatidyl-N-methylethanolamine (1-18:0, 2-18:1) [endoplasmic reticulum membrane] + 3.9683e-05 prot_I2H3B0 [cytoplasm] -> H+ [endoplasmic reticulum membrane] + S-adenosyl-L-homocysteine [endoplasmic reticulum membrane] + phosphatidyl-N,N-dimethylethanolamine (1-18:0, 2-18:1) [endoplasmic reticulum membrane]. phosphatidyl-N-methylethanolamine methyltransferase (1-18:0, 2-18:1), ER membrane (No1), encoded by OPI3 [I2H3B0_TETBL].
- S-adenosyl-L-methionine [endoplasmic reticulum membrane] + phosphatidyl-N,N-dimethylethanolamine (1-18:0, 2-18:1) [endoplasmic reticulum membrane] + 3.9683e-05 prot_I2H3B0 [cytoplasm] -> H+ [endoplasmic reticulum membrane] + S-adenosyl-L-homocysteine [endoplasmic reticulum membrane] + phosphatidylcholine (1-18:0, 2-18:1) [endoplasmic reticulum membrane]. phosphatidyl-N,N-dimethylethanolamine methyltransferase (1-18:0, 2-18:1), ER membrane (No1), encoded by OPI3 [I2H3B0_TETBL].
- H2O [endoplasmic reticulum membrane] + phosphatidylcholine (1-18:0, 2-18:1) [endoplasmic reticulum membrane] + 1.4065e-07 prot_I2H562 [cytoplasm] -> H+ [endoplasmic reticulum membrane] + oleate [endoplasmic reticulum membrane] + 1-acylglycerophosphocholine (18:0) [endoplasmic reticulum membrane]. PC phospholipase B (1-18:0, 2-18:1), ER membrane (No1), encoded by NTE1 [I2H562_TETBL].
- 3.9683e-05 prot_I2H3B0 [cytoplasm] + pmet_r_2494 [endoplasmic reticulum membrane] -> H+ [endoplasmic reticulum membrane] + S-adenosyl-L-homocysteine [endoplasmic reticulum membrane] + phosphatidyl-N-methylethanolamine (1-18:0, 2-18:1) [endoplasmic reticulum membrane]. PE methyltransferase (1-18:0, 2-18:1), ER membrane (No2), encoded by OPI3 [I2H3B0_TETBL].
- diglyceride (1-18:0, 2-18:1) + CDP-choline -> H+ + CMP + phosphatidylcholine (1-18:0, 2-18:1) in the endoplasmic reticulum membrane. cholinephosphotransferase (1-18:0, 2-18:1), ER membrane (EC 2.7.8.1, 2.7.8.2), encoded by EPT1 [YHR123W] or CPT1 [I2H2E6_TETBL].
- H+ [endoplasmic reticulum membrane] + phosphatidate (1-18:0, 2-18:1) [endoplasmic reticulum membrane] + CTP [endoplasmic reticulum membrane] + 3.1141e-05 prot_I2H774 [cytoplasm] -> diphosphate [endoplasmic reticulum membrane] + CDP-diacylglycerol (1-18:0, 2-18:1) [endoplasmic reticulum membrane]. CDP-diacylglycerol synthase (1-18:0, 2-18:1), ER membrane (No1), encoded by CDS1 [I2H774_TETBL].
- CDP-diacylglycerol (1-18:0, 2-18:1) [endoplasmic reticulum membrane] + L-serine [endoplasmic reticulum membrane] + 0.00017921 prot_I2H1N0 [cytoplasm] -> H+ [endoplasmic reticulum membrane] + CMP [endoplasmic reticulum membrane] + phosphatidyl-L-serine (1-18:0, 2-18:1) [endoplasmic reticulum membrane]. PS synthase (1-18:0, 2-18:1), ER membrane (No1), encoded by CHO1 [I2H1N0_TETBL].
- CDP-diacylglycerol (1-18:0, 2-18:1) [endoplasmic reticulum membrane] + myo-inositol [endoplasmic reticulum membrane] + 0.00061275 prot_I2H5Q6 [cytoplasm] -> H+ [endoplasmic reticulum membrane] + CMP [endoplasmic reticulum membrane] + 1-phosphatidyl-1D-myo-inositol (1-18:0, 2-18:1) [endoplasmic reticulum membrane]. PI synthase (1-18:0, 2-18:1), ER membrane (No1), encoded by PIS1 [I2H5Q6_TETBL].
- diphosphate [endoplasmic reticulum membrane] + CDP-diacylglycerol (1-18:0, 2-18:1) [endoplasmic reticulum membrane] + 3.1141e-05 prot_I2H774 [cytoplasm] -> H+ [endoplasmic reticulum membrane] + phosphatidate (1-18:0, 2-18:1) [endoplasmic reticulum membrane] + CTP [endoplasmic reticulum membrane]. CDP-diacylglycerol synthase (1-18:0, 2-18:1), ER membrane (reversible) (No1), encoded by CDS1 [I2H774_TETBL].
- diglyceride (1-18:1, 2-18:1) + CTP -> H+ + phosphatidate (1-18:1, 2-18:1) + CDP in the endoplasmic reticulum membrane. DAG kinase (1-18:1, 2-18:1), ER membrane (EC 2.7.1.174), encoded by DGK1 [I2GYC2_TETBL].
- H2O + phosphatidate (1-18:1, 2-18:1) -> phosphate + diglyceride (1-18:1, 2-18:1) in the endoplasmic reticulum membrane. PA phosphatase (1-18:1, 2-18:1), ER membrane (EC 3.1.3.4), encoded by PAH1 [I2GZJ2_TETBL].
- diglyceride (1-18:1, 2-18:1) + CDP-ethanolamine -> H+ + CMP + phosphatidylethanolamine (1-18:1, 2-18:1) in the endoplasmic reticulum membrane. ethanolaminephosphotransferase (1-18:1, 2-18:1), ER membrane (EC 2.7.8.1, 2.7.8.2), encoded by EPT1 [YHR123W].
- S-adenosyl-L-methionine + phosphatidylethanolamine (1-18:1, 2-18:1) -> pmet_r_2495 in the endoplasmic reticulum membrane. PE methyltransferase (1-18:1, 2-18:1), ER membrane (arm), encoded by CHO2 [I2H099_TETBL] or OPI3 [I2H3B0_TETBL].
- 3.9683e-05 prot_I2H099 [cytoplasm] + pmet_r_2495 [endoplasmic reticulum membrane] -> H+ [endoplasmic reticulum membrane] + S-adenosyl-L-homocysteine [endoplasmic reticulum membrane] + phosphatidyl-N-methylethanolamine (1-18:1, 2-18:1) [endoplasmic reticulum membrane]. PE methyltransferase (1-18:1, 2-18:1), ER membrane (No1), encoded by CHO2 [I2H099_TETBL].
- S-adenosyl-L-methionine [endoplasmic reticulum membrane] + phosphatidyl-N-methylethanolamine (1-18:1, 2-18:1) [endoplasmic reticulum membrane] + 3.9683e-05 prot_I2H3B0 [cytoplasm] -> H+ [endoplasmic reticulum membrane] + S-adenosyl-L-homocysteine [endoplasmic reticulum membrane] + phosphatidyl-N,N-dimethylethanolamine (1-18:1, 2-18:1) [endoplasmic reticulum membrane]. phosphatidyl-N-methylethanolamine methyltransferase (1-18:1, 2-18:1), ER membrane (No1), encoded by OPI3 [I2H3B0_TETBL].
- S-adenosyl-L-methionine [endoplasmic reticulum membrane] + phosphatidyl-N,N-dimethylethanolamine (1-18:1, 2-18:1) [endoplasmic reticulum membrane] + 3.9683e-05 prot_I2H3B0 [cytoplasm] -> H+ [endoplasmic reticulum membrane] + S-adenosyl-L-homocysteine [endoplasmic reticulum membrane] + phosphatidylcholine (1-18:1, 2-18:1) [endoplasmic reticulum membrane]. phosphatidyl-N,N-dimethylethanolamine methyltransferase (1-18:1, 2-18:1), ER membrane (No1), encoded by OPI3 [I2H3B0_TETBL].
- H2O [endoplasmic reticulum membrane] + phosphatidylcholine (1-18:1, 2-18:1) [endoplasmic reticulum membrane] + 1.4065e-07 prot_I2H562 [cytoplasm] -> H+ [endoplasmic reticulum membrane] + oleate [endoplasmic reticulum membrane] + 1-acylglycerophosphocholine (18:1) [endoplasmic reticulum membrane]. PC phospholipase B (1-18:1, 2-18:1), ER membrane (No1), encoded by NTE1 [I2H562_TETBL].
- 3.9683e-05 prot_I2H3B0 [cytoplasm] + pmet_r_2495 [endoplasmic reticulum membrane] -> H+ [endoplasmic reticulum membrane] + S-adenosyl-L-homocysteine [endoplasmic reticulum membrane] + phosphatidyl-N-methylethanolamine (1-18:1, 2-18:1) [endoplasmic reticulum membrane]. PE methyltransferase (1-18:1, 2-18:1), ER membrane (No2), encoded by OPI3 [I2H3B0_TETBL].